Homologous recombination - Bacteroides cellulosilyticus
KEGG pathway bcel03440
Organism: Bacteroides cellulosilyticus (Prokaryotes > Bacteria > Bacteroidota > Bacteroides)
Genes are placed on KEGG's reference pathway by orthology. The organism may not use every step.
Class: Genetic Information Processing > Replication and repair

Homologous recombination (HR) is essential for the accurate repair of DNA double-strand breaks (DSBs), potentially lethal lesions. HR takes place in the late S-G2 phase of the cell cycle and involves the generation of a single-stranded region of DNA, followed by strand invasion, formation of a Holliday junction, DNA synthesis using the intact strand as a template, branch migration and resolution. It is investigated that RecA/Rad51 family proteins play a central role. The breast cancer susceptibility protein Brca2 and the RecQ helicase BLM (Bloom syndrome mutated) are tumor suppressors that maintain genome integrity, at least in part, through HR.

Genes
recJ (BcellWH2_01747): Single-stranded-DNA-specific exonuclease RecJ [K07462; EC 3.1.-.-]
ssb (BcellWH2_01056): Single-stranded DNA-binding protein [K03111]
recF (BcellWH2_04199): DNA replication and repair protein RecF [K03629]
BcellWH2_02389: DNA repair protein RecO [K03584]
recR (BcellWH2_00454): Recombination protein RecR [K06187]
BcellWH2_04648: recombinase
polA (BcellWH2_02682): DNA polymerase I [K02335; EC 2.7.7.7]
ruvA (BcellWH2_01404): Holliday junction ATP-dependent DNA helicase RuvA [K03550]
ruvB (BcellWH2_02620): Holliday junction ATP-dependent DNA helicase RuvB [K03551; EC 5.6.2.4]
ruvC (BcellWH2_01267): Crossover junction endodeoxyribonuclease RuvC [K01159; EC 3.1.21.10]
recG (BcellWH2_01764): ATP-dependent DNA helicase RecG [K03655; EC 5.6.2.4]
BcellWH2_03098: Divergent AAA domain protein [K03655; EC 5.6.2.4]
BcellWH2_04410: Divergent AAA domain protein [K03655; EC 5.6.2.4]
BcellWH2_04662: Divergent AAA domain protein [K03655; EC 5.6.2.4]
dnaE (BcellWH2_03850): DNA polymerase III subunit alpha [K02337; EC 2.7.7.7]
dnaN (BcellWH2_05066): DNA polymerase III subunit beta [K02338; EC 2.7.7.7]
dnaX_1 (BcellWH2_01941): DNA polymerase III subunit tau [K02343; EC 2.7.7.7]
BcellWH2_05368: DNA polymerase III subunit delta [K02340; EC 2.7.7.7]
dnaX_2 (BcellWH2_03576): DNA polymerase III subunit tau [K02341; EC 2.7.7.7]
BcellWH2_03224: hypothetical protein [K02342; EC 2.7.7.7]
exoX (BcellWH2_05067): Exodeoxyribonuclease 10 [K02342; EC 2.7.7.7]
priA (BcellWH2_03385): Primosomal protein N' [K04066; EC 5.6.2.4]
